Propanoate degradation in Xylophilus rhododendri

Class: Organic acid metabolism. Proteins placed by automatic annotation (unreviewed entries).

Member: aconitate hydratase (EC 4.2.1.3); 2-methylisocitrate dehydratase (EC 4.2.1.99). Genes: acnB (GT347_23430, A0A857JDC9)
  citrate = D-threo-isocitrate [RHEA:10336]
  (2S,3R)-3-hydroxybutane-1,2,3-tricarboxylate = 2-methyl-cis-aconitate + H2O [RHEA:17941]
